superpathway of phylloquinol biosynthesis

Organism: Fragaria vesca subsp. Vesca
Source: Fvesca_vescaCyc enzyme list, placed on PMN pathways by enzyme name (computationally predicted pathway/genome database)

Reactions in order:
[geranylgeranyl diphosphate biosynthesis]
1. (2E,6E)-farnesyl diphosphate + 3-methylbut-3-en-1-yl diphosphate => geranylgeranyl diphosphate + diphosphate (EC 2.5.1.29; FARNESYLTRANSTRANSFERASE-RXN)
   enzyme: geranylgeranyl diphosphate synthase, encoded by FvH4_2g15810, FvH4_2g22980, FvH4_3g17330, FvH4_4g14810, FvH4_4g17751, FvH4_4g33541, FvH4_1g14070
[phytyl diphosphate biosynthesis]
2. geranylgeranyl diphosphate + NADPH + H+ => dihydrogeranylgeranyl diphosphate + NADP+ (EC 1.3.1; RXN-7658)
   enzyme: geranylgeranyl diphosphate reductase, encoded by FvH4_7g06120, FvH4_5g14870
3. dihydrogeranylgeranyl diphosphate + NADPH + H+ => tetrahydrogeranylgeranyl diphosphate + NADP+ (EC 1.3.1; RXN-7659)
   no enzyme is linked to this step in the database
4. tetrahydrogeranylgeranyl diphosphate + NADPH + H+ => phytyl diphosphate + NADP+ (EC 1.3.1; RXN-7660)
   no enzyme is linked to this step in the database
[2-carboxy-1,4-naphthoquinol biosynthesis]
5. chorismate => isochorismate (EC 5.4.4.2; ISOCHORSYN-RXN)
   enzyme: isochorismate synthase, encoded by FvH4_5g15420
6. H+ + isochorismate + 2-oxoglutarate => (1R,2S,5S,6S)-2-succinyl-5-enolpyruvyl-6-hydroxycyclohex-3-ene-1-carboxylate + CO2 (EC 2.2.1.9; 2.5.1.64-RXN)
   enzyme: 2-succinyl-5-enolpyruvyl-6-hydroxy-3-cyclohexene-1-carboxylate synthase, encoded by FvH4_4g28800
7. (1R,2S,5S,6S)-2-succinyl-5-enolpyruvyl-6-hydroxycyclohex-3-ene-1-carboxylate => (1R,6R)-6-hydroxy-2-succinylcyclohexa-2,4-diene-1-carboxylate + pyruvate (EC 4.2.99.20; RXN-9310)
   enzyme: (1R,6R)-2-succinyl-6-hydroxy-2,4-cyclohexadiene-1-carboxylate synthase, encoded by FvH4_4g28800, FvH4_5g33210
8. (1R,6R)-6-hydroxy-2-succinylcyclohexa-2,4-diene-1-carboxylate => 2-succinylbenzoate + H2O (EC 4.2.1.113; O-SUCCINYLBENZOATE-COA-SYN-RXN)
   enzyme: o-succinylbenzoate synthase, encoded by FvH4_4g28800
9. 2-succinylbenzoate + coenzyme A + ATP => 4-(2'-carboxyphenyl)-4-oxobutyryl-CoA + AMP + diphosphate (EC 6.2.1.26; O-SUCCINYLBENZOATE-COA-LIG-RXN)
   no enzyme is linked to this step in the database
10. H+ + 4-(2'-carboxyphenyl)-4-oxobutyryl-CoA => 1,4-dihydroxy-2-naphthoyl-CoA + H2O (EC 4.1.3.36; NAPHTHOATE-SYN-RXN)
   enzyme: 1,4-dihydroxy-2-naphthoyl-CoA synthase, encoded by FvH4_4g34130
11. 1,4-dihydroxy-2-naphthoyl-CoA + H2O => H+ + 1,4-dihydroxy-2-naphthoate + coenzyme A (EC 3.1.2.28; RXN-9311)
   enzyme: 1,4-dihydroxy-2-naphthoyl-CoA hydrolase, encoded by FvH4_4g21730, FvH4_4g21740, FvH4_4g28800
[phylloquinol biosynthesis]
12. 1,4-dihydroxy-2-naphthoate + an oxidized electron carrier => 2-carboxy-1,4-naphthoquinone + a reduced two electron carrier (RXN-17066)
   no enzyme is linked to this step in the database
13. 2-carboxy-1,4-naphthoquinone + phytyl diphosphate + H+ => demethylphylloquinone + diphosphate + CO2 (EC 2.5.1.130; RXN-7568)
   enzyme: 1,4-dihydroxy-2-naphthoate phytyltransferase, encoded by FvH4_6g33511
14. demethylphylloquinone + NADPH + H+ => demethylphylloquinol + NADP+ (EC 1.6.5.12; RXN-17007)
   enzyme: demethylphylloquinone dehydrogenase, encoded by FvH4_3g26670, FvH4_5g00410
15. S-adenosyl-L-methionine + demethylphylloquinol => phylloquinol + S-adenosyl-L-homocysteine + H+ (EC 2.1.1.329; RXN-7569)
   enzyme: demethylphylloquinol methyltransferase, encoded by FvH4_3g20760, FvH4_4g26051, FvH4_4g26060, FvH4_4g26080

Genes (22): FvH4_2g15810, FvH4_2g22980, FvH4_3g17330, FvH4_4g14810, FvH4_4g17751, FvH4_4g33541, FvH4_1g14070, FvH4_7g06120, FvH4_5g14870, FvH4_5g15420, FvH4_4g28800, FvH4_5g33210, FvH4_4g34130, FvH4_4g21730, FvH4_4g21740, FvH4_6g33511, FvH4_3g26670, FvH4_5g00410, FvH4_3g20760, FvH4_4g26051, FvH4_4g26060, FvH4_4g26080

Identifier: PWY-5863
Synonyms: superpathway of phylloquinone biosynthesis
Pathway class: Phylloquinol Biosynthesis
Sub-pathways: geranylgeranyl diphosphate biosynthesis; phytyl diphosphate biosynthesis; 2-carboxy-1,4-naphthoquinol biosynthesis; phylloquinol biosynthesis
Linked pathways: (2E,6E)-farnesyl diphosphate -> trans, trans-farnesyl diphosphate biosynthesis; chorismate -> chorismate biosynthesis I

Summary (from the reference record of this pathway):
General Background: Phylloquinone (vitamin K1, 2-methyl-3-phytyl-1,4-naphthoquinone) acts as the electron transfer cofactor A1 of photosystem I (PS I) in higher plants and cyanobacteria. In non-photosynthetic microbes the very similar compound a menaquinone plays an essential role in several anaerobic electron transport systems [PMID 8626063]. The chemical structure of menaquinone (vitamin K2) exhibits a partly unsaturated side chain consisting most often 7 prenyl units, whereas phylloquinone consists of a mostly saturated phytyl side chain of 4 units [PMID 15686525]. The biosynthesis of phylloquinone was studied in detail in the cyanobacterium Synechocystis sp. PCC 6803 and the genes encoding enzymes of this pathway were identified by comparison with genes encoding enzymes of the menaquinone biosynthetic pathway in Escherichia coli (see menaquinol-8 biosynthesis) [PMID 8626063]. With the isolation and functional confirmation of the homolog genes in Synechocystis encoding for MONOMER-13822, MONOMER-13896 [PMID 10722690], demethylphylloquinol methyltransferase [PMID 11772039], MONOMER-13897 and O-succinylbenzoate synthase, most of the enzymatic steps of the phylloquinone bisoynthesis have been determined and proven to be highly identical with those in the menaquinone biosynthesis. The biosynthesis of certain components of the multienzyme complex PS I (such as phylloquinone) in cyanobacteria and plants have been found to follow analogous routes, including corresponding enzymatic activities, reflecting the phylogenetic origin of PS I in photosynthetic microbes. About this Pathway: The enzymatic steps involved in the biosynthesis of phylloquinone in cyanobacteria and plants are almost identical to the biosynthetic route leading to the microbial complement menaquinone. The discernible step between phylloquinone and menaquinone biosynthesis is the prenylation of 1,4-dihydroxy-2-naphthoate (DHNA). The DHNA phytyltransferase catalyzes the attachment of a C-20 phytyl side chain leading to demethylphylloquinone [PMID 15686525], whereas microbial DHNA prenyltransferases attache a multiprenyl side chain, forming demethylmenaquinones. The length of the side chain varies among different species. It has been found that phylloquinone is not absolutely required for efficient electron transfer in PS I [PMID 10722690]. At least in Synechocystis sp. PCC 6803, benzoquinones such as plastoquinone-9, which usually act as secondary electron acceptors in PS II [PMID 11470786, 15681848], can efficiently replace phylloquinone in the A1-site of PS I as a one-electron cofactor. However, as shown in both Arabidopsis and Synechocystis sp. PCC 6803 mutants, the deficiency of phylloquinone causes distortions in the thylakoid structure of chloroplasts, decreases the content of PS I, and affects the functionality of PS II [PMID 15686525].
